Novobiocin biosynthesis - Microbacterium aurum
KEGG pathway maur00401
Organism: Microbacterium aurum (Prokaryotes > Bacteria > Actinomycetota > Microbacterium)
Projected from a reference pathway through KEGG orthologs, so not all of it need apply to this organism.
Class: Metabolism > Biosynthesis of other secondary metabolites

Reactions:
- L-Tyrosine <=> 3-(4-Hydroxyphenyl)pyruvate. L-Tyrosine + 2-Oxoglutarate <=> 3-(4-Hydroxyphenyl)pyruvate + L-Glutamate (R00734, EC 2.6.1.1, 2.6.1.9). Catalysed by aspartate aminotransferase: BOH66_04420; histidinol-phosphate aminotransferase: BOH66_00875, BOH66_11710.
- Prephenate => 3-(4-Hydroxyphenyl)pyruvate. Prephenate + NAD+ <=> 3-(4-Hydroxyphenyl)pyruvate + CO2 + NADH + H+ (R01728, EC 1.3.1.12). Catalysed by prephenate dehydrogenase: BOH66_11455.
